Porphyrin metabolism - Lodderomyces elongisporus
KEGG pathway lel00860
Organism: Lodderomyces elongisporus (Eukaryotes > Fungi > Ascomycetes > Pichiomycetes)
The steps and any description are KEGG's general ones. This genome's genes are matched to them by orthology.
Class: Metabolism > Metabolism of cofactors and vitamins

[Heme biosynthesis, animals and fungi, glycine => heme (module M00868, complete in this genome)]
1. Glycine => 5-Aminolevulinate. Succinyl-CoA + Glycine <=> 5-Aminolevulinate + CoA + CO2 (R00830, EC 2.3.1.37). Catalysed by 5-aminolevulinate synthase: HEM1 (PVL30_000116).
2. 5-Aminolevulinate => Porphobilinogen. 2 5-Aminolevulinate <=> Porphobilinogen + 2 H2O (R00036, EC 4.2.1.24). Catalysed by porphobilinogen synthase: HEM2 (PVL30_001281).
3. Porphobilinogen => Hydroxymethylbilane. 4 Porphobilinogen + H2O <=> Hydroxymethylbilane + 4 Ammonia (R00084, EC 2.5.1.61). Catalysed by hydroxymethylbilane synthase: HEM3 (PVL30_003474).
4. Hydroxymethylbilane => Uroporphyrinogen III. Hydroxymethylbilane <=> Uroporphyrinogen III + H2O (R03165, EC 4.2.1.75). Catalysed by uroporphyrinogen-III synthase: HEM4 (PVL30_003329).
5. Uroporphyrinogen III => Coproporphyrinogen III. Uroporphyrinogen III <=> Coproporphyrinogen III + 4 CO2 (R03197, EC 4.1.1.37). Catalysed by uroporphyrinogen decarboxylase: HEM12 (PVL30_003463).
6. Coproporphyrinogen III => Protoporphyrinogen IX. Coproporphyrinogen III + Oxygen <=> Protoporphyrinogen IX + 2 CO2 + 2 H2O (R03220, EC 1.3.3.3). Catalysed by coproporphyrinogen III oxidase: HEM13 (PVL30_001974).
7. Protoporphyrinogen IX => Protoporphyrin. Protoporphyrinogen IX + 3 Oxygen <=> Protoporphyrin + 3 Hydrogen peroxide (R03222, EC 1.3.3.4). Catalysed by protoporphyrinogen/coproporphyrinogen III oxidase: HEM14 (PVL30_000364).
8. Protoporphyrin => Heme. Protoporphyrin + Fe2+ <=> Heme + 2 H+ (R00310, EC 4.98.1.1). Catalysed by protoporphyrin/coproporphyrin ferrochelatase: HEM15 (PVL30_003313).

[Siroheme biosynthesis, glutamyl-tRNA => siroheme (module M00846, partly present)]
1. L-Glutamyl-tRNA(Glu) => (S)-4-Amino-5-oxopentanoate. Reaction R04109. No gene is listed for this step.
2. (S)-4-Amino-5-oxopentanoate => 5-Aminolevulinate. Reaction R02272. No gene is listed for this step.
3. 5-Aminolevulinate => Porphobilinogen. Reaction R00036 (HEM2), as in step 2 of module M00868.
4. Porphobilinogen => Hydroxymethylbilane. Reaction R00084 (HEM3), as in step 3 of module M00868.
5. Hydroxymethylbilane => Uroporphyrinogen III. Reaction R03165 (HEM4), as in step 4 of module M00868.
6. Uroporphyrinogen III => Precorrin 2. 2 S-Adenosyl-L-methionine + Uroporphyrinogen III <=> 2 S-Adenosyl-L-homocysteine + Precorrin 2 (R03194, EC 2.1.1.107). Catalysed by uroporphyrin-III C-methyltransferase: MET1 (PVL30_000705).
7. Precorrin 2 => Sirohydrochlorin. Precorrin 2 + NAD+ <=> Sirohydrochlorin + NADH + H+ (R03947, EC 1.3.1.76). Catalysed by precorrin-2 dehydrogenase / sirohydrochlorin ferrochelatase: MET8 (PVL30_003869).
8. Sirohydrochlorin => Siroheme. Siroheme + 2 H+ <=> Fe2+ + Sirohydrochlorin (R02864, EC 4.99.1.4). Catalysed by precorrin-2 dehydrogenase / sirohydrochlorin ferrochelatase: MET8.

[Heme biosynthesis, bacteria, glutamyl-tRNA => coproporphyrin III => heme (module M00926, partly present)]
1. L-Glutamyl-tRNA(Glu) => (S)-4-Amino-5-oxopentanoate. Reaction R04109. No gene is listed for this step.
2. (S)-4-Amino-5-oxopentanoate => 5-Aminolevulinate. Reaction R02272. No gene is listed for this step.
3. 5-Aminolevulinate => Porphobilinogen. Reaction R00036 (HEM2), as in step 2 of module M00868.
4. Porphobilinogen => Hydroxymethylbilane. Reaction R00084 (HEM3), as in step 3 of module M00868.
5. Hydroxymethylbilane => Uroporphyrinogen III. Reaction R03165 (HEM4), as in step 4 of module M00868.
6. Uroporphyrinogen III => Coproporphyrinogen III. Reaction R03197 (HEM12), as in step 5 of module M00868.
7. Coproporphyrinogen III => Coproporphyrin III. Coproporphyrinogen III + 3 Oxygen <=> Coproporphyrin III + 3 Hydrogen peroxide (R04178, EC 1.3.3.15). Catalysed by protoporphyrinogen/coproporphyrinogen III oxidase: HEM14.
8. Coproporphyrin III => Fe-coproporphyrin III. Fe-coproporphyrin III + 2 H+ <=> Coproporphyrin III + Fe2+ (R11329, EC 4.99.1.9). Catalysed by protoporphyrin/coproporphyrin ferrochelatase: HEM15.
9. Fe-coproporphyrin III => Heme. Reaction R11522. No gene is listed for this step.

[Further reactions]
* L-Glutamate => L-Glutamyl-tRNA(Glu). tRNA(Glu) + L-Glutamate + ATP <=> L-Glutamyl-tRNA(Glu) + Diphosphate + AMP (R05578, EC 6.1.1.17). Catalysed by glutamyl-tRNA synthetase: MSE1 (PVL30_000241), GUS1 (PVL30_005036).
* Uroporphyrinogen I => Coproporphyrinogen I. Uroporphyrinogen I <=> Coproporphyrinogen I + 4 CO2 (R04972, EC 4.1.1.37). Catalysed by uroporphyrinogen decarboxylase: HEM12.
* Fe2+ => Fe3+. Oxygen + 4 Fe2+ + 4 H+ <=> 4 Fe3+ + 2 H2O (R00078, EC 1.16.3.1). Catalysed by frataxin: YFH1 (PVL30_004367).
* Heme => Cytochrome c. Cytochrome c <=> Apocytochrome c + Heme (R02480, EC 4.4.1.17). Catalysed by cytochrome c heme-lyase: CYT2 (PVL30_003934), CYC3 (PVL30_004548).
* Heme => Heme O. Heme + H2O + trans,trans-Farnesyl diphosphate <=> Heme O + Diphosphate (R07411, EC 2.5.1.141). Catalysed by heme o synthase: COX10 (PVL30_004792).
* Heme O => Heme A. Heme O + H2O + 2 Acceptor <=> Heme A + 2 Reduced acceptor (R07412, EC 1.17.99.9). Catalysed by heme a synthase: COX15 (PVL30_005437).

[Modules complete in this genome]
* Heme biosynthesis, animals and fungi, glycine => heme (M00868)
